Organism: Eucalyptus grandis
Source: MapMan bin assignment (MapMan 3, Phytozome 201)

Genes assigned to this bin (1):
- galactonate-gamma-lactone

MapMan bin: redox
Identifier: 21.1007
Parent bin: redox
